Pathway: Glutathione metabolism - Listeria swaminathanii UTK S2-0008
KEGG pathway liwa00480
Organism: Listeria swaminathanii UTK S2-0008
Projected from a reference pathway through KEGG orthologs, so not all of it need apply to this organism.
Only part of this genome's gene assignments is listed here.
Class: Metabolism > Metabolism of other amino acids

Reactions
NADP+ => NADPH. 6-Phospho-D-gluconate + NADP+ <=> D-Ribulose 5-phosphate + CO2 + NADPH + H+ (R01528, EC 1.1.1.44). Catalysed by 6-phosphogluconate dehydrogenase: gndA (QJV29_006770).
